GMP biosynthesis in Cohnella pontilimi

Class: Purine metabolism. Proteins placed by automatic annotation (unreviewed entries).

Sub-pathway: GMP from XMP (L-Gln route)
Step 1 of 1: GMP synthase (glutamine-hydrolyzing) (EC 6.3.5.2). Genes: guaA (E5161_10305, A0A4U0FCD1)
  XMP + L-glutamine + ATP + H2O = GMP + L-glutamate + AMP + diphosphate + 2 H(+) [RHEA:11680]
